Exopolysaccharide biosynthesis - Paraburkholderia caledonica
KEGG pathway pcj00543
Organism: Paraburkholderia caledonica (Prokaryotes > Bacteria > Betaproteobacteria > Paraburkholderia)
The steps and any description are KEGG's general ones. This genome's genes are matched to them by orthology.
Only part of this genome's gene assignments is listed here.
Class: Metabolism > Glycan biosynthesis and metabolism

Genes:
  cysE (CUJ87_05960): serine O-acetyltransferase [K00640; EC 2.3.1.30]
  CUJ87_25600: serine acetyltransferase [K00640; EC 2.3.1.30]
